beta-Alanine metabolism - Fervidicoccus fontis
KEGG pathway ffo00410
Organism: Fervidicoccus fontis (Prokaryotes > Archaea > Thermoproteota > Fervidicoccus)
The steps and any description are KEGG's general ones. This genome's genes are matched to them by orthology.
Class: Metabolism > Metabolism of other amino acids

[Reactions]
- beta-Alanine <=> 3-Oxopropanoate. beta-Alanine + 2-Oxoglutarate <=> 3-Oxopropanoate + L-Glutamate (R00908, EC 2.6.1.19). Catalysed by 4-aminobutyrate aminotransferase: FFONT_0878, FFONT_0901; 4-aminobutyrate aminotransferase / (S)-3-amino-2-methylpropionate transaminase / 5-aminovalerate transaminase: FFONT_0177, FFONT_1107.
- beta-Alanine => D-4'-Phosphopantothenate. ATP + (R)-4-Phosphopantoate + beta-Alanine <=> AMP + Diphosphate + D-4'-Phosphopantothenate (R09379, EC 6.3.2.36). Catalysed by 4-phosphopantoate---beta-alanine ligase: FFONT_0842.
